Bacterial invasion of epithelial cells - Hipposideros armiger (great roundleaf bat)
KEGG pathway hai05100
Organism: Hipposideros armiger (great roundleaf bat) (Eukaryotes > Animals > Mammals > Chiroptera)
Derived from the reference map by orthology, which does not show that the pathway is active here.
Class: Human Diseases > Infectious disease: bacterial

## Interactions and regulation (reference wiring, genes placed by orthology)
- CDH1 activates CTNNB1.
- CTNNB1 is linked to CTNNA1/109373414 [CTNNA] and ARHGAP10 (relation type not given).
- ARHGAP10 activates ACTB/ACTG1.
- CBL ubiquitinates MET.
- MET phosphorylates GAB1.
- GAB1 activates PIK3R3 group (PIK3R3, PIK3R2, PIK3R1, PIK3CA, PIK3CD, PIK3CB) and CRKL/CRK.
- PIK3R3 group activates CDC42.
- CDC42 activates WASL.
- WASL activates ACTR2 group (ACTR2, ACTR3, ACTR3B, ARPC5, ARPC5L, ARPC4, ARPC3, ARPC1A, ARPC1B, ARPC2, 109382193 [ACTR3], 109376358 [ARPC5]).
- ACTR2 group activates ACTB/ACTG1.
- CRKL/CRK activates DOCK1.
- DOCK1 activates RAC1.
- RAC1 activates WASF1/WASF2.
- WASF1/WASF2 activates ACTR2 group.
- SRC activates HCLS1/CTTN and PTK2.
- HCLS1/CTTN activates DNM1/DNM3/DNM2.
- PTK2 activates BCAR1.
- BCAR1 phosphorylates 109386147 [PXN]/109386148 [PXN].
- 109386147 [PXN]/109386148 [PXN] activates ACTB/ACTG1.
- FN1 activates ITGA5/ITGB1.
- ITGA5/ITGB1 activates ILK.
- ILK phosphorylates 109386147 [PXN]/109386148 [PXN].
- ARHGEF26 activates RHOG/109384552 [RHOG]/109385596 [RHOG].
- RHOG/109384552 [RHOG]/109385596 [RHOG] activates ELMO1/ELMO2/ELMO3.
- ELMO1/ELMO2/ELMO3 activates DOCK1.
- RHOA activates ACTB/ACTG1.
- VCL activates ACTB/ACTG1.

## Genes
- PIK3CA (109372681): phosphatidylinositol 4,5-bisphosphate 3-kinase catalytic subunit alpha isoform isoform X1 [K00922; EC 2.7.1.153]
- PIK3CD (109381238): phosphatidylinositol 4,5-bisphosphate 3-kinase catalytic subunit delta isoform [K00922; EC 2.7.1.153]
- PIK3CB (109394108): phosphatidylinositol 4,5-bisphosphate 3-kinase catalytic subunit beta isoform [K00922; EC 2.7.1.153]
- DNM1 (109380059): dynamin-1 isoform X1 [K01528; EC 3.6.5.5]
- DNM3 (109385578): dynamin-3 isoform X1 [K01528; EC 3.6.5.5]
- CTNNB1 (109377341): catenin beta-1 [K02105]
- PIK3R3 (109373811): phosphatidylinositol 3-kinase regulatory subunit gamma isoform X1 [K02649]
- PIK3R2 (109382484): phosphatidylinositol 3-kinase regulatory subunit beta [K02649]
- PIK3R1 (109395865): phosphatidylinositol 3-kinase regulatory subunit alpha isoform X1 [K02649]
- RAC1 (109380150): ras-related C3 botulinum toxin substrate 1 [K04392]
- CDC42 (109396744): cell division control protein 42 homolog isoform X1 [K04393]
- CRKL (109376239): crk-like protein [K04438]
- CRK (109386906): adapter molecule crk isoform X1 [K04438]
- RHOA (109376114): transforming protein RhoA isoform X1 [K04513]
- CLTA (109393768): clathrin light chain A isoform X1 [K04644]
- CLTB (109389762): clathrin light chain B isoform X1 [K04645]
- CLTCL1 (109377732): clathrin heavy chain 2 [K04646]
- CLTC (109379792): clathrin heavy chain 1 isoform X1 [K04646]
- CBL (109393876): E3 ubiquitin-protein ligase CBL [K04707; EC 2.3.2.27]
- MET (109389346): hepatocyte growth factor receptor [K05099; EC 2.7.10.1]
- CDH1 (109389333): cadherin-1 [K05689]
- 109373414: catenin alpha [K05691]
- CTNNA1 (109393040): catenin alpha-1 [K05691]
- ACTB (109380220): actin, cytoplasmic 1 [K05692]
- ACTG1 (109393048): actin, cytoplasmic 2 [K05692]
- VCL (109372637): vinculin isoform X1 [K05700]
- SRC (109377191): proto-oncogene tyrosine-protein kinase Src isoform X1 [K05704; EC 2.7.10.2]
- FN1 (109380590): fibronectin isoform X1 [K05717]
- ITGB1 (109388160): integrin beta-1 isoform X1 [K05719]
- PTK2 (109390857): focal adhesion kinase 1 isoform X1 [K05725; EC 2.7.10.2]
- BCAR1 (109384807): breast cancer anti-estrogen resistance protein 1 isoform X1 [K05726]
- WASF2 (109386760): wiskott-Aldrich syndrome protein family member 2 [K05748]
- WASF1 (109384767): wiskott-Aldrich syndrome protein family member 1 isoform X1 [K05753]
- 109376358: actin-related protein 2/3 complex subunit 5 [K05754]
- ARPC5 (109379174): actin-related protein 2/3 complex subunit 5 [K05754]
- ARPC5L (109391341): actin-related protein 2/3 complex subunit 5-like protein [K05754]
- ARPC4 (109390824): actin-related protein 2/3 complex subunit 4 [K05755]
- ARPC3 (109386042): actin-related protein 2/3 complex subunit 3 [K05756]
- ARPC1A (109379038): actin-related protein 2/3 complex subunit 1A [K05757]
- ARPC1B (109379053): actin-related protein 2/3 complex subunit 1B [K05757]
- ARPC2 (109380595): actin-related protein 2/3 complex subunit 2 [K05758]
- 109386147: paxillin [K05760]
- 109386148: paxillin [K05760]
- HCLS1 (109388327): hematopoietic lineage cell-specific protein [K06106]
- CTTN (109389306): src substrate cortactin isoform X1 [K06106]
- ILK (109376531): integrin-linked protein kinase [K06272; EC 2.7.11.1]
- CAV1 (109389343): caveolin-1 isoform X1 [K06278]
- SHC1 (109393422): SHC-transforming protein 1 isoform X1 [K06279]
- ITGA5 (109391860): integrin alpha-5 [K06484]
- RHOG (109372429): rho-related GTP-binding protein RhoG isoform X1 [K07863]
- 109384552: rho-related GTP-binding protein RhoG-like [K07863]
- 109385596: rho-related GTP-binding protein RhoG-like [K07863]
- GAB1 (109393101): GRB2-associated-binding protein 1 [K09593]
- ELMO1 (109389817): engulfment and cell motility protein 1 isoform X1 [K12366]
- CAV2 (109389345): caveolin-2 isoform X1 [K12958]
- CAV3 (109387266): caveolin-3 [K12959]
- DOCK1 (109389001): dedicator of cytokinesis protein 1 [K13708]
- MAD2L2 (109381277): mitotic spindle assembly checkpoint protein MAD2B isoform X1 [K13728]
- ARHGAP10 (109392739): rho GTPase-activating protein 10 isoform X1 [K13736]
- SEPTIN1 (109374171): septin 1 [K13737]
- CD2AP (109396018): CD2-associated protein [K13738]
- ARHGEF26 (109373516): rho guanine nucleotide exchange factor 26 [K13744]
- SEPTIN3 (109371475): septin 3/9/12 [K16938]
- SEPTIN9 (109383696): septin 3/9/12 [K16938]
- SEPTIN12 (109392108): septin 3/9/12 [K16938]
- SEPTIN11 (109371172): septin 6/8/11 [K16939]
- SEPTIN8 (109382603): septin 6/8/11 [K16939]
- SEPTIN6 (109396219): septin 6/8/11 [K16939]
- SEPTIN2 (109374788): septin-2 isoform X1 [K16942]
- ACTR2 (109379151): actin-related protein 2 isoform X1 [K17260]
- SHC2 (109390676): SHC-transforming protein 2 isoform X1 [K17447]
- SHC3 (109376923): SHC-transforming protein 3 [K17448]
- SHC4 (109394486): SHC-transforming protein 4 isoform X1 [K17449]
- ACTR3 (109372864): actin-related protein 3 [K18584]
- 109382193: LOW QUALITY PROTEIN: actin-related protein 3B-like [K18584]
- ACTR3B (109389641): actin-related protein 3B [K18584]
- ELMO2 (109379935): engulfment and cell motility protein 2 isoform X1 [K18985]
- ELMO3 (109390032): engulfment and cell motility protein 3 [K19241]
- DNM2 (109391601): dynamin-2 isoform X1 [K23484; EC 3.6.5.5]
- WASL (109372566): neural Wiskott-Aldrich syndrome protein [K23612]
